Glyoxylate and dicarboxylate metabolism - Gilliamella apis
KEGG pathway gaq00630
Organism: Gilliamella apis (Prokaryotes > Bacteria > other Gammaproteobacteria > Gilliamella)
Projected from a reference pathway through KEGG orthologs, so not all of it need apply to this organism.
Class: Metabolism > Carbohydrate metabolism

## Reactions
  Propanoyl-CoA => (S)-Methylmalonyl-CoA. ATP + Propanoyl-CoA + HCO3- <=> ADP + Orthophosphate + (S)-Methylmalonyl-CoA (R01859, EC 6.4.1.3). Catalysed by acetyl-CoA/propionyl-CoA/long-chain acyl-CoA carboxylase, biotin carboxylase, biotin carboxyl carrier protein: RAM11_09465.
  2-Phosphoglycolate => Glycolate. 2-Phosphoglycolate + H2O <=> Glycolate + Orthophosphate (R01334, EC 3.1.3.18). Catalysed by phosphoglycolate phosphatase: RAM11_04270.
  Glycine => L-Serine. 5,10-Methylenetetrahydrofolate + Glycine + H2O <=> Tetrahydrofolate + L-Serine (R00945, EC 2.1.2.1). Catalysed by glycine hydroxymethyltransferase: glyA (RAM11_10545).
  Hydroxypyruvate => D-Glycerate. D-Glycerate + NAD+ <=> Hydroxypyruvate + NADH + H+ (R01388, EC 1.1.1.81). Catalysed by glyoxylate/hydroxypyruvate/2-ketogluconate reductase: RAM11_03580.
  Hydroxypyruvate => D-Glycerate. D-Glycerate + NADP+ <=> Hydroxypyruvate + NADPH + H+ (R01392, EC 1.1.1.79, 1.1.1.81). Catalysed by glyoxylate/hydroxypyruvate/2-ketogluconate reductase: RAM11_03580.
  Glycine => Ammonia. Glycine + Tetrahydrofolate + NAD+ <=> 5,10-Methylenetetrahydrofolate + Ammonia + CO2 + NADH + H+ (R01221, EC 1.4.1.27). Catalysed by dihydrolipoyl dehydrogenase: lpdA (RAM11_08815).
  Acetyl-CoA + Oxaloacetate <=> Citrate. Citrate + CoA <=> Acetyl-CoA + H2O + Oxaloacetate (R00351, EC 2.3.3.1). Catalysed by citrate synthase: RAM11_11630.
  Citrate <=> cis-Aconitate. Citrate <=> cis-Aconitate + H2O (R01325, EC 4.2.1.3). Catalysed by aconitate hydratase: RAM11_11640.
  cis-Aconitate <=> Isocitrate. Isocitrate <=> cis-Aconitate + H2O (R01900, EC 4.2.1.3). Catalysed by aconitate hydratase: RAM11_11640.
  Formate <=> CO2. Formate + NAD+ <=> H+ + CO2 + NADH (R00519, EC 1.17.1.9). Catalysed by formate dehydrogenase major subunit: fdnG (RAM11_02280); formate dehydrogenase subunit gamma: RAM11_02270.
  Glycolate <=> Glyoxylate. Glycolate + NADP+ <=> Glyoxylate + NADPH + H+ (R00465, EC 1.1.1.79). Catalysed by glyoxylate/hydroxypyruvate/2-ketogluconate reductase: RAM11_03580.
  L-Glutamate => L-Glutamine. ATP + L-Glutamate + Ammonia <=> ADP + Orthophosphate + L-Glutamine (R00253, EC 6.3.1.2). Catalysed by glutamine synthetase: glnA (RAM11_03420).
  D-Glycerate => 2-Phospho-D-glycerate. D-Glycerate + ATP <=> 2-Phospho-D-glycerate + ADP (R08572, EC 2.7.1.165). Catalysed by glycerate 2-kinase: RAM11_06380.
  4-Hydroxy-2-oxoglutarate <=> Pyruvate + Glyoxylate (R00470, EC 4.1.3.42). Catalysed by 2-dehydro-3-deoxyphosphogluconate aldolase / (4S)-4-hydroxy-2-oxoglutarate aldolase: RAM11_07930, RAM11_10290.
  Ethylene glycol <=> Glycolaldehyde. Ethylene glycol + NAD+ <=> Glycolaldehyde + NADH + H+ (R01781, EC 1.1.1.77). Catalysed by lactaldehyde reductase: fucO (RAM11_02395), fucO (RAM11_09055).
